Organism: Helicobacter macacae MIT 99-5501. Proteins placed by automatic annotation (unreviewed entries).

Sub-pathway: 5-phospho-alpha-D-ribose 1-diphosphate from D-ribose 5-phosphate (route I)
Step 1 of 1: ribose-phosphate diphosphokinase (EC 2.7.6.1). Genes: prs (HMPREF2086_01353, V8C819)
  D-ribose 5-phosphate + ATP = 5-phospho-alpha-D-ribose 1-diphosphate + AMP + H(+) [RHEA:15609]

Pathway: 5-phospho-alpha-D-ribose 1-diphosphate biosynthesis (metabolic intermediate biosynthesis) in Helicobacter macacae MIT 99-5501.
